A KEGG organism pathway
Organism: Antarcticibacterium flavum (Prokaryotes > Bacteria > Bacteroidota > Antarcticibacterium)
Genes are placed on KEGG's reference pathway by orthology. The organism may not use every step.

[Reactions]
* L-Aspartate => 4-Phospho-L-aspartate. ATP + L-Aspartate <=> ADP + 4-Phospho-L-aspartate (R00480, EC 2.7.2.4). Catalysed by aspartate kinase: FHG64_01590, FHG64_08080; bifunctional aspartokinase / homoserine dehydrogenase 1: thrA (FHG64_03830).
* Pyruvate + L-Aspartate 4-semialdehyde => (2S,4S)-4-Hydroxy-2,3,4,5-tetrahydrodipicolinate. L-Aspartate 4-semialdehyde + Pyruvate <=> (2S,4S)-4-Hydroxy-2,3,4,5-tetrahydrodipicolinate + H2O (R10147, EC 4.3.3.7). Catalysed by 4-hydroxy-tetrahydrodipicolinate synthase: FHG64_14465.
* (2S,4S)-4-Hydroxy-2,3,4,5-tetrahydrodipicolinate => 2,3,4,5-Tetrahydrodipicolinate. 2,3,4,5-Tetrahydrodipicolinate + NAD+ + H2O <=> (2S,4S)-4-Hydroxy-2,3,4,5-tetrahydrodipicolinate + NADH + H+ (R04198, EC 1.17.1.8). Catalysed by 4-hydroxy-tetrahydrodipicolinate reductase: dapB (FHG64_17140).
* (2S,4S)-4-Hydroxy-2,3,4,5-tetrahydrodipicolinate => 2,3,4,5-Tetrahydrodipicolinate. 2,3,4,5-Tetrahydrodipicolinate + NADP+ + H2O <=> (2S,4S)-4-Hydroxy-2,3,4,5-tetrahydrodipicolinate + NADPH + H+ (R04199, EC 1.17.1.8). Catalysed by 4-hydroxy-tetrahydrodipicolinate reductase: dapB.

[Other genes on the map]
* FHG64_09905: aspartate-semialdehyde dehydrogenase [K00133; EC 1.2.1.11]

The pathway described above: Monobactam biosynthesis - Antarcticibacterium flavum
KEGG pathway afla00261
Class: Metabolism > Biosynthesis of other secondary metabolites
